MapMan bin: Cell division > cell cycle organisation > sister chromatid separation > spindle assembly checkpoint machinery > mitotic checkpoint kinase (BUB1)
Species: Chenopodium quinoa
Database: MapMan bin assignment (MapMan store resource 546)
Identifier: 13.2.5.5.1
Parent bin: Cell division > cell cycle organisation > sister chromatid separation > spindle assembly checkpoint machinery

Genes assigned to this bin (2):
- aur62038885-ra
- aur62038975-ra
